Organism: Halobacteriovorax marinus SJ. Proteins placed by automatic annotation (unreviewed entries).

Sub-pathway: D-glyceraldehyde 3-phosphate and glycerone phosphate from D-glucose
Step 2 of 4: glucose-6-phosphate isomerase (EC 5.3.1.9). Genes: pgi (BMS_2752, E1WXL0)
  alpha-D-glucose 6-phosphate = beta-D-fructose 6-phosphate [RHEA:11816]
Step 3 of 4: 6-phosphofructokinase (EC 2.7.1.11). Genes: pfkA (BMS_3041, E1WZB5)
  beta-D-fructose 6-phosphate + ATP = beta-D-fructose 1,6-bisphosphate + ADP + H(+) [RHEA:16109]
Step 4 of 4: fructose-bisphosphate aldolase (EC 4.1.2.13). Genes: fba (BMS_1222, E1WZ02)
  beta-D-fructose 1,6-bisphosphate = D-glyceraldehyde 3-phosphate + dihydroxyacetone phosphate [RHEA:14729]

Sub-pathway: D-glyceraldehyde 3-phosphate from glycerone phosphate
Step 1 of 1: triose-phosphate isomerase (EC 5.3.1.1). Genes: tpiA (BMS_2885, E1WYL7)
  D-glyceraldehyde 3-phosphate = dihydroxyacetone phosphate [RHEA:18585]

Sub-pathway: pyruvate from D-glyceraldehyde 3-phosphate
Step 2 of 5: phosphoglycerate kinase (EC 2.7.2.3). Genes: pgk (BMS_2884, E1WYL6)
  (2R)-3-phosphoglycerate + ATP = (2R)-3-phospho-glyceroyl phosphate + ADP [RHEA:14801]
Step 3 of 5: phosphoglycerate mutase (2,3-diphosphoglycerate-dependent) (EC 5.4.2.11); phosphoglycerate mutase (2,3-diphosphoglycerate-independent) (EC 5.4.2.12). Genes: gpmI (BMS_3040, E1WZB4)
  (2R)-2-phosphoglycerate = (2R)-3-phosphoglycerate [RHEA:15901]
Step 4 of 5: phosphopyruvate hydratase (EC 4.2.1.11). Genes: eno (BMS_1644, E1X196)
  (2R)-2-phosphoglycerate = phosphoenolpyruvate + H2O [RHEA:10164]
Step 5 of 5: pyruvate kinase (EC 2.7.1.40). Genes: pyk (BMS_2502, E1X5H1)
  pyruvate + ATP = phosphoenolpyruvate + ADP + H(+) [RHEA:18157]

Pathway: glycolysis (carbohydrate degradation) in Halobacteriovorax marinus SJ.
